Organism: Selaginella moellendorffii
Source: MapMan bin assignment (PLAZA 5.0)

Genes assigned to this bin (2):
- SMO117G0192
- SMO239G0135

MapMan bin: Redox homeostasis > enzymatic reactive oxygen scavenging > superoxide dismutase activities > iron superoxide dismutase (FSD)
Identifier: 10.2.1.1
Parent bin: Redox homeostasis > enzymatic reactive oxygen scavenging > superoxide dismutase activities
